One subsystem of EMBL GEMs Photobacterium swingsii CAIM 1393, a genome-scale metabolic model of Photobacterium swingsii CAIM 1393: 31 reactions and 25 genes.
The model file names no subsystems; reactions are grouped by the subsystem or pathway that their identifiers have in BiGG, VMH, KEGG or MetaCyc, so a group may be only a fragment of its pathway.

- 1,4-alpha-D-glucan [extracellular space] -> 1,4-alpha-D-glucan [periplasm]. 1,4-alpha-D-glucan transport via diffusion (extracellular to periplasm) irreversible (EC 2.4.1.161), encoded by OCU77_RS21855.
- 3-Methylbutanoic acid [extracellular space] <-> 3-Methylbutanoic acid [periplasm]. 3-methylbutanoic acid transport via diffusion (extracellular to periplasm), encoded by OCU77_RS11800 or WP_084711680.1.
- N-Acetylneuraminate [extracellular space] <-> N-Acetylneuraminate [periplasm]. N-acetylneuraminate transport via diffusion (extracellular to periplasm), encoded by OCU77_RS07405 or OCU77_RS07645 or OCU77_RS14135 or OCU77_RS04935.
- Arsenate [extracellular space] <-> Arsenate [periplasm]. Arsenate transporter (extracellular to periplasm), encoded by OCU77_RS11800 or WP_084711680.1.
- Chloramphenicol [periplasm] + H+ [periplasm] -> H+ [cytosol] + Chloramphenicol [extracellular space]. Chloramphenicol transport via TolC system, encoded by OCU77_RS21910 and OCU77_RS09290 and OCU77_RS09295.
- Dodecanoate (n-C12:0) [extracellular space] -> Dodecanoate (n-C12:0) [periplasm]. Fatty acid (dodecanoate) transport via facilitated irreversible diffusion (extracellular to periplasm), encoded by OCU77_RS04680 or OCU77_RS04685.
- Doxorubicin [periplasm] + H+ [periplasm] -> H+ [cytosol] + Doxorubicin [extracellular space]. Doxorubicin transport via TolC system, encoded by OCU77_RS21910 and OCU77_RS09290 and OCU77_RS09295.
- Fe(III)hydroxamate [extracellular space] + H+ [periplasm] -> H+ [cytosol] + Fe(III)hydroxamate [periplasm]. Fe(III)hydroxamine transport via ton system (extracellular), encoded by (tolR and OCU77_RS20230 and OCU77_RS20215) or (OCU77_RS22205 and tolQ and tolR and OCU77_RS20215) or (tolQ and tolR and OCU77_RS20215 and OCU77_RS24760).
- Fusidic acid [periplasm] + H+ [periplasm] -> H+ [cytosol] + Fusidic acid [extracellular space]. Fusidic acid transport via TolC system, encoded by OCU77_RS21910 and OCU77_RS09290 and OCU77_RS09295.
- Guanine [extracellular space] <-> Guanine [periplasm]. Guanine transport via diffusion (extracellular to periplasm), encoded by OCU77_RS11800 or WP_084711680.1.
- Hexadecanoate (n-C16:0) [extracellular space] -> Hexadecanoate (n-C16:0) [periplasm]. Hexadecanoate transport via facilitated irreversible diffusion (extracellular to periplasm), encoded by OCU77_RS04680 or OCU77_RS04685.
- Hexadecenoate (n-C16:1) [extracellular space] -> Hexadecenoate (n-C16:1) [periplasm]. Hexadecenoate transport via facilitated irreversible diffusion (extracellular to periplasm), encoded by OCU77_RS04680 or OCU77_RS04685.
- 4-Hydroxyphenylacetate [extracellular space] <-> 4-Hydroxyphenylacetate [periplasm]. 4-hydroxyphenylacetate transport via diffusion (extracellular to periplasm), encoded by OCU77_RS07405 or OCU77_RS07555 or OCU77_RS07645 or OCU77_RS22975 or WP_048897649.1 or OCU77_RS14135 or OCU77_RS04935 or OCU77_RS11660.
- Inosine [extracellular space] <-> Inosine [periplasm]. Inosine transport via diffusion (extracellular to periplasm), no gene assigned.
- KDO(2)-lipid IV(A) [periplasm] -> KDO(2)-lipid IV(A) [extracellular space]. KDO(2)-lipid IV A transport via vector (periplasm to extracellular), no gene assigned.
- Maltohexaose [extracellular space] -> Maltohexaose [periplasm]. Maltohexaose transport via diffusion (extracellular to periplasm) irreversible, encoded by OCU77_RS21855.
- Maltose [extracellular space] -> Maltose [periplasm]. MaltoseMaltotriose transport via diffusion (extracellular to periplasm) irreversible, encoded by OCU77_RS21855.
- H+ [periplasm] + Minocycline [periplasm] -> H+ [cytosol] + Minocycline [extracellular space]. Minocycline transport via TolC system, encoded by OCU77_RS21910 and OCU77_RS09290 and OCU77_RS09295.
- Nitrogen [extracellular space] <-> Nitrogen [periplasm]. Nitrogen exchange, diffusion (extra-organism to periplasm), encoded by OCU77_RS11800 or WP_084711680.1.
- Octadecanoate (n-C18:0) [extracellular space] -> Octadecanoate (n-C18:0) [periplasm]. Octadecanoate transport via facilitated irreversible diffusion (extracellular to periplasm), encoded by OCU77_RS04680 or OCU77_RS04685.
- Octadecenoate (n-C18:1) [extracellular space] -> Octadecenoate (n-C18:1) [periplasm]. Octadecenoate (n-C18:1) transport via facilitated irreversible diffusion (extracellular to periplasm), encoded by OCU77_RS04680 or OCU77_RS04685.
- Oxalate [extracellular space] <-> Oxalate [periplasm]. Oxalate:Formate antiporter (extracellular to periplasm), encoded by OCU77_RS11800 or WP_084711680.1.
- H+ [periplasm] + Salmochelin-S4-Fe-III [extracellular space] -> H+ [cytosol] + Salmochelin-S4-Fe-III [periplasm]. Salmochelin S4 Fe III transport via ton system extracellular, encoded by (OCU77_RS09140 and tolQ and tolR and OCU77_RS20215) or (OCU77_RS09950 and tolQ and tolR and OCU77_RS20215) or (tolQ and tolR and OCU77_RS20215 and OCU77_RS23935).
- Toluene [extracellular space] <-> Toluene [periplasm]. Toluene  outer membrane porin transport, encoded by OCU77_RS11800 or WP_084711680.1.
- Tetradecanoate (n-C14:0) [extracellular space] -> Tetradecanoate (n-C14:0) [periplasm]. Tetradecanoate transport via facilitated irreversible diffusion (extracellular to periplasm), encoded by OCU77_RS04680 or OCU77_RS04685.
- Tetradecenoate (n-C14:1) [extracellular space] -> Tetradecenoate (n-C14:1) [periplasm]. Tetradecenoate transport via facilitated irreversible diffusion (extracellular to periplasm), encoded by OCU77_RS04680 or OCU77_RS04685.
- H+ [periplasm] + Tetracycline [periplasm] -> H+ [cytosol] + Tetracycline [extracellular space]. Tetracycline transport via TolC system, encoded by OCU77_RS21910 and OCU77_RS09290 and OCU77_RS09295.
- Novobiocin [extracellular space] <-> Novobiocin [periplasm]. Novobiocin transport via diffusion (extracellular to periplasm), spontaneous (no gene).
- H+ [periplasm] + Novobiocin [periplasm] -> H+ [cytosol] + Novobiocin [extracellular space]. Novobiocin transport via TolC system, encoded by OCU77_RS21910 and OCU77_RS09290 and OCU77_RS09295.
- Rifampin [extracellular space] <-> Rifampin [periplasm]. Rifampin transport via diffusion (extracellular to periplasm), spontaneous (no gene).
- H+ [periplasm] + Rifampin [periplasm] -> H+ [cytosol] + Rifampin [extracellular space]. Rifampin transport via TolC system, encoded by OCU77_RS21910 and OCU77_RS09290 and OCU77_RS09295.

Genes: OCU77_RS21855, OCU77_RS11800, WP_084711680.1, OCU77_RS07405, OCU77_RS07645, OCU77_RS14135, OCU77_RS04935, OCU77_RS21910, OCU77_RS09290, OCU77_RS09295, OCU77_RS04680, OCU77_RS04685, tolR, OCU77_RS20230, OCU77_RS20215, OCU77_RS22205, tolQ, OCU77_RS24760, OCU77_RS07555, OCU77_RS22975, WP_048897649.1, OCU77_RS11660, OCU77_RS09140, OCU77_RS09950, OCU77_RS23935

Subsystem: Transport, Outer Membrane